One subsystem of EMBL GEMs Desulfobacula toluolica Tol2, a genome-scale metabolic model of Desulfobacula toluolica Tol2: 20 reactions and 40 genes.
The model file names no subsystems; reactions are grouped by the subsystem or pathway that their identifiers have in BiGG, VMH, KEGG or MetaCyc, so a group may be only a fragment of its pathway.

1. 3-hydroxypimeloyl-CoA dehydrogenase, EC 1.1.1.35
   NAD+ + 3-Hydroxypimelyl-CoA <-> H+ + NADH + 3-Oxopimeloyl-CoA  (cytosol)
   Genes: WP_014956199.1

2. Oxopimelylcoa:glutarylcoa acyltransferase, EC 2.3.1.16
   CoA + 3-Oxopimeloyl-CoA <-> Acetyl-CoA + 5 H+ + Glutaryl-CoA  (cytosol)

3. Benzoate CoA ligase, EC 6.2.1.25
   ATP + CoA + 4 H+ + Benzoate -> AMP + Diphosphate + Benzoyl-CoA  (cytosol)
   Genes: WP_014957072.1

4. BenzoylCoA reductase (Ech associated, periplasm) 6 protons
   6 H+ [periplasm] + Benzoyl-CoA [cytosol] + Ferredoxin (reduced form 4:2) [cytosol] <-> 4 H+ [cytosol] + Cyclohexa-1,5-dienecarbonyl-CoA [cytosol] + Ferredoxin (oxidized form 4:2) [cytosol]
   Genes: (WP_014955899.1 and WP_014955900.1 and WP_014955904.1 and WP_014955905.1 and WP_014955906.1 and WP_014957442.1 and WP_014957443.1 and WP_014957444.1 and WP_014957445.1 and WP_014957446.1 and WP_014957447.1 and WP_051012612.1 and WP_083863428.1) or (WP_014955899.1 and WP_014955900.1 and WP_014955904.1 and WP_014955905.1 and WP_014957442.1 and WP_014957443.1 and WP_014957444.1 and WP_014957445.1 and WP_014957446.1 and WP_014957447.1 and WP_014959687.1 and WP_051012612.1 and WP_083863428.1)

5. Cyclohexa-1,5-dienecarbonyl-CoA hydro-lyase, EC 4.2.1.100
   H2O + Cyclohexa-1,5-dienecarbonyl-CoA <-> 6-Hydroxycyclohex-1-ene-1-carboxyl-CoA  (cytosol)

6. 6-hydroxycyclohex-1-ene-1-carbonyl CoA dehydrogenase, EC 1.1.1.368
   NAD+ + 6-Hydroxycyclohex-1-ene-1-carboxyl-CoA <-> 5 H+ + NADH + 6-oxocyclohex-1-ene-1-carboxyl-CoA  (cytosol)
   Genes: WP_014955910.1

7. Benzoylsuccinyl-CoA thiolase
   CoA + 4 H+ + O-Succinylbenzoyl-CoA <-> Succinyl-CoA + Benzoyl-CoA  (cytosol)
   Genes: WP_014956015.1 and WP_014956016.1

8. Succinyl:benzoate CoA transferase
   4 H+ + Succinyl-CoA + Benzoate <-> Succinate + Benzoyl-CoA  (cytosol)
   Genes: WP_014958944.1

9. Benzylsuccinate CoA-transferase, EC 2.8.3.15
   Succinyl-CoA + Benzylsuccinate <-> Succinate + Benzylsuccinyl-CoA  (cytosol)
   Genes: WP_014955679.1 and WP_014956019.1

10. Succinyl:4-hydroxybenzoate CoA transferase
   4-Hydroxybenzoate + Succinyl-CoA <-> Succinate + 4 hydroxybenoyl CoA  (cytosol)
   Genes: WP_014958944.1

11. 4-hydroxybenzoylCoA reducatse
   6 H+ + 4 hydroxybenoyl CoA + Ferredoxin (reduced form 4:2) -> H2O + Benzoyl-CoA + Ferredoxin (oxidized form 4:2)  (cytosol)
   Genes: WP_014957088.1 and WP_014959503.1 and WP_014959504.1

12. Benzylsuccinyl-CoA dehydrogenase
   FADH2 + E-Phenylitaconyl-CoA -> FAD + Benzylsuccinyl-CoA  (cytosol)
   Genes: WP_014955680.1

13. Benzylsuccinate synthase, EC 4.1.99.11
   Fumarate + Toluene <-> Benzylsuccinate  (cytosol)
   Genes: WP_014955667.1 and WP_014955668.1 and WP_014955669.1 and WP_014955670.1

14. 6-oxo-cyclohex-1-ene-carbonyl-CoA hydrolase, EC 3.7.1.21
   3-Hydroxypimelyl-CoA -> 4 H+ + 2 H2O + 6-oxocyclohex-1-ene-1-carboxyl-CoA  (cytosol)
   Genes: WP_014955908.1

15. Phenol transport via diffusion (extra-organism to periplasm)
   Phenol [periplasm] <-> Phenol [extracellular space]
   Genes: WP_014956256.1 or WP_014956488.1 or WP_014958992.1

16. Phenylphosphate synthase, EC 2.7.9.-
   ATP + H2O + Phenol -> AMP + 2 H+ + Phosphate + Phenylphosphate  (cytosol)
   Genes: WP_014957102.1 and WP_014957103.1

17. Phenylphosphate carboxylase, EC 6.4.1.-
   CO2 + H2O + Phenylphosphate <-> 4-Hydroxybenzoate + H+ + Phosphate  (cytosol)
   Genes: WP_014957104.1

18. 4-hydroxybenzoate--coenzyme A ligase, EC 6.2.1.27
   4-Hydroxybenzoate + ATP + CoA -> AMP + Diphosphate + 4 hydroxybenoyl CoA  (cytosol)
   Genes: WP_014957072.1

19. Phenylitaconyl-CoA hydratase, EC 4.2.1.-
   H2O + E-Phenylitaconyl-CoA <-> (Hydroxymethylphenyl)succinyl-CoA  (cytosol)
   Genes: WP_014955681.1

20. 2-[hydroxy(phenyl)methyl]-succinyl-CoA dehydrogenase
   NAD+ + (Hydroxymethylphenyl)succinyl-CoA <-> H+ + NADH + O-Succinylbenzoyl-CoA  (cytosol)
   Genes: WP_014956018.1 and WP_051012230.1

Genes: WP_014956199.1, WP_014957088.1, WP_014959503.1, WP_014959504.1, WP_014957072.1, WP_014955899.1, WP_014955900.1, WP_014955904.1, WP_014955905.1, WP_014955906.1, WP_014957442.1, WP_014957443.1, WP_014957444.1, WP_014957445.1, WP_014957446.1, WP_014957447.1, WP_051012612.1, WP_083863428.1, WP_014959687.1, WP_014956015.1, WP_014956016.1, WP_014955680.1, WP_014955679.1, WP_014956019.1, WP_014955667.1, WP_014955668.1, WP_014955669.1, WP_014955670.1, WP_014956018.1, WP_051012230.1, WP_014955910.1, WP_014955908.1, WP_014956256.1, WP_014956488.1, WP_014958992.1, WP_014957104.1, WP_014957102.1, WP_014957103.1, WP_014955681.1, WP_014958944.1

Subsystem: Aromatic Compound degradation